Pathway: Streptomycin biosynthesis - Peribacillus muralis
KEGG pathway bmur00521
Organism: Peribacillus muralis (Prokaryotes > Bacteria > Bacilli > Peribacillus)
The steps and any description are KEGG's general ones. This genome's genes are matched to them by orthology.
Class: Metabolism > Biosynthesis of other secondary metabolites

## Reactions
dTDP-4-dehydro-beta-L-rhamnose => dTDP-L-rhamnose. dTDP-L-rhamnose + NADP+ <=> dTDP-4-dehydro-beta-L-rhamnose + NADPH + H+ (R02777, EC 1.1.1.133). Catalysed by dTDP-4-dehydrorhamnose reductase: ABE28_012590.
D-Glucose 1-phosphate <=> D-Glucose 6-phosphate (R08639, EC 5.4.2.2). Catalysed by phosphoglucomutase: ABE28_004855, ABE28_020215.
1D-myo-Inositol 3-phosphate => myo-Inositol. 1D-myo-Inositol 3-phosphate + H2O <=> myo-Inositol + Orthophosphate (R01187, EC 3.1.3.25). Catalysed by myo-inositol-1(or 4)-monophosphatase: ABE28_007240.
D-Glucose => D-Glucose 6-phosphate. ATP + D-Glucose <=> ADP + D-Glucose 6-phosphate (R00299, EC 2.7.1.2). Catalysed by glucokinase: ABE28_013600, ABE28_015185.
